One subsystem of EMBL GEMs Paracoccus zeaxanthinifaciens ATCC 21588, a genome-scale metabolic model of Paracoccus zeaxanthinifaciens ATCC 21588: 12 reactions and 13 genes.
The model file names no subsystems; reactions are grouped by the subsystem or pathway that their identifiers have in BiGG, VMH, KEGG or MetaCyc, so a group may be only a fragment of its pathway.

reaction | equation | compartment | EC | gene rule | PMID
Allantoate amidinohydrolase  reversible | Allantoate + H2O ⇌ (-)-Ureidoglycolate + Urea | cytosol | 3.5.3.4 | WP_022706318.1 | -
N-Formyl-L-glutamate amidohydrolase | H2O + N-Formyl-L-glutamate → Formate + L-Glutamate + 2 H+ | cytosol | 3.5.1.68 | WP_084686360.1 | -
Histidinol-phosphate transaminase | L-Glutamate + 3-(Imidazol-4-yl)-2-oxopropyl phosphate → 2-Oxoglutarate + L-Histidinol phosphate | cytosol | 2.6.1.9 | WP_022708188.1 | -
Histidinol-phosphatase | H2O + L-Histidinol phosphate → L-Histidinol + Phosphate | cytosol | 3.1.3.15 | WP_022707267.1 | -
Histidinol dehydrogenase | H2O + L-Histidinol + 2 Nicotinamide adenine dinucleotide → 3 H+ + L-Histidine + 2 Nicotinamide adenine dinucleotide - reduced | cytosol | 1.1.1.23 | WP_022708372.1 | -
Phosphoribosylpyrophosphate synthetase | ATP + Alpha-D-Ribose 5-phosphate ⇌ AMP + H+ + 5-Phospho-alpha-D-ribose 1-diphosphate | cytosol | 2.7.6.1 | WP_028725829.1 | -
ATP phosphoribosyltransferase | ATP + 5-Phospho-alpha-D-ribose 1-diphosphate → Diphosphate + 1-(5-Phosphoribosyl)-ATP | cytosol | 2.4.2.17 | WP_028725790.1 | -
Phosphoribosyl-ATP pyrophosphatase | H2O + 1-(5-Phosphoribosyl)-ATP → H+ + Diphosphate + 1-(5-Phosphoribosyl)-AMP | cytosol | 3.6.1.31 | WP_022706775.1 or WP_022708268.1 | -
Phosphoribosyl-AMP cyclohydrolase | H2O + 1-(5-Phosphoribosyl)-AMP → 1-(5-Phosphoribosyl)-5-[(5-phosphoribosylamino)methylideneamino]imidazole-4-carboxamide | cytosol | 3.5.4.19 | WP_022706775.1 or WP_022708268.1 | -
1-(5-phosphoribosyl)-5-[(5-phosphoribosylamino)methylideneamino)imidazole-4-carboxamide isomerase | 1-(5-Phosphoribosyl)-5-[(5-phosphoribosylamino)methylideneamino]imidazole-4-carboxamide ⇌ 5-[(5-phospho-1-deoxyribulos-1-ylamino)methylideneamino]-1-(5-phosphoribosyl)imidazole-4-carboxamide | cytosol | 5.3.1.16 | WP_022706773.1 | -
Imidazole-glycerol-3-phosphate synthase | L-Glutamine + 5-[(5-phospho-1-deoxyribulos-1-ylamino)methylideneamino]-1-(5-phosphoribosyl)imidazole-4-carboxamide → 5-Amino-1-(5-Phospho-D-ribosyl)imidazole-4-carboxamide + D-erythro-1-(Imidazol-4-yl)glycerol 3-phosphate + L-Glutamate + H+ | cytosol | 4.1.3.- | WP_022706774.1 or (WP_022706774.1 and WP_022707530.1) | -
Imidazoleglycerol-phosphate dehydratase | D-erythro-1-(Imidazol-4-yl)glycerol 3-phosphate → H2O + 3-(Imidazol-4-yl)-2-oxopropyl phosphate | cytosol | 4.2.1.19 | WP_022707529.1 | -

Subsystem: Histidine metabolism